UDP-N-acetyl-alpha-D-glucosamine biosynthesis in Kibdelosporangium phytohabitans

Class: Nucleotide-sugar biosynthesis. Proteins placed by automatic annotation (unreviewed entries).

Sub-pathway: UDP-N-acetyl-alpha-D-glucosamine from N-acetyl-alpha-D-glucosamine 1-phosphate
Step 1 of 1: UDP-N-acetylglucosamine diphosphorylase (EC 2.7.7.23); glucosamine-1-phosphate N-acetyltransferase (EC 2.3.1.157). Genes: glmU (AOZ06_05820, A0A0N9HTE6)
  N-acetyl-alpha-D-glucosamine 1-phosphate + UTP + H(+) = UDP-N-acetyl-alpha-D-glucosamine + diphosphate [RHEA:13509]
  alpha-D-glucosamine 1-phosphate + acetyl-CoA = N-acetyl-alpha-D-glucosamine 1-phosphate + CoA + H(+) [RHEA:13725]
